A KEGG organism pathway
Organism: Secondary endosymbiont of Ctenarytaina eucalypti (Prokaryotes > Bacteria > Enterobacteria > unclassified aphid symbionts)
Derived from the reference map by orthology, which does not show that the pathway is active here.

[Genes]
  A359_02790: DNA-directed RNA polymerase, beta subunit [K03043; EC 2.7.7.6]
  A359_02800: DNA-directed RNA polymerase, beta'' subunit, predominant form [K03046; EC 2.7.7.6]
  A359_03090: DNA-directed RNA polymerase, alpha subunit [K03040; EC 2.7.7.6]
  A359_06810: DNA-directed RNA polymerase, omega subunit [K03060; EC 2.7.7.6]

The pathway described above: RNA polymerase - Secondary endosymbiont of Ctenarytaina eucalypti
KEGG pathway sect03020
Class: Genetic Information Processing > Transcription
